Gut microbiome atlas model msp_0670: Peptidoglycan biosynthesis
Organism: unclassified Oscillibacter (metagenomic species pangenome msp_0670)
6 reactions.
The model file names no subsystems; reactions are grouped by the subsystem or pathway that their identifiers have in BiGG, VMH, KEGG or MetaCyc, so a group may be only a fragment of its pathway.

1. Undecaprenyl-diphosphate phosphohydrolase (rxn03901), EC 3.6.1.27
   H2O + Bactoprenyl diphosphate => Phosphate + H+ + Undecaprenylphosphate  (cytosol)

2. UDPMurAc(oyl-L-Ala-D-gamma-Glu-L-Lys-D-Ala-D-Ala):undecaprenyl- (rxn03903), EC 2.7.8.13
   Undecaprenylphosphate + UDPMurAc(oyl-L-Ala-D-gamma-Glu-L-Lys-D-Ala-D-Ala) <=> UMP + MurAc(oyl-L-Ala-D-gamma-Glu-L-Lys-D-Ala-D-Ala)-diphospho- undecaprenol  (cytosol)

3. UDPMurAc(oyl-L-Ala-D-gamma-Glu-L-Lys-D-Ala-D-Ala):undecaprenyl- (rxn03904), EC 2.7.8.13
   Undecaprenylphosphate + UDP-N-acetylmuramoyl-L-alanyl-D-glutamyl-6-carboxy-L-lysyl-D-alanyl- D-alanine <=> UMP + Undecaprenyl-diphospho-N-acetylmuramoyl-L-alanyl-D-glutamyl-meso-2-6-diaminopimeloyl-D-alanyl-D-alanine  (cytosol)

4. UDP-N-acetylglucosamine-N-acetylmuramyl-(pentapeptide)pyrophosphoryl-undecaprenol N-acetylglucosamine transferase (rxn03408), EC 2.4.1.227
   UDP-N-acetylglucosamine + Undecaprenyl-diphospho-N-acetylmuramoyl-L-alanyl-D-glutamyl-meso-2-6-diaminopimeloyl-D-alanyl-D-alanine <=> UDP + Undecaprenyl-diphospho-N-acetylmuramoyl--N-acetylglucosamine-L-ala-D-glu-meso-2-6-diaminopimeloyl-D-ala-D-ala  (cytosol)

5. UDP-N-acetylglucosamine-N-acetylmuramyl-(pentapeptide)pyrophosphoryl-undecaprenol N-acetylglucosamine transferase (rxn03933), EC 2.4.1.227
   UDP-N-acetylglucosamine + MurAc(oyl-L-Ala-D-gamma-Glu-L-Lys-D-Ala-D-Ala)-diphospho- undecaprenol <=> UDP + Undecaprenyl-diphospho-N-acetylmuramoyl-(N-acetylglucosamine)-L-alanyl-gamma-D-glutamyl-L-lysyl-D-alanyl-D-alanine  (cytosol)

6. Undecaprenyl-diphospho-N-acetylmuramoyl-(N-acetylglucosamine)- (rxn03407), EC 6.3.1.2
   ATP + NH3 + Undecaprenyl-diphospho-N-acetylmuramoyl-(N-acetylglucosamine)-L-alanyl-gamma-D-glutamyl-L-lysyl-D-alanyl-D-alanine => ADP + Phosphate + H+ + Undecaprenyl-diphospho-N-acetylmuramoyl-(N-acetylglucosamine)-L-alanyl-D-isoglutaminyl-L-lysyl-D-alanyl-D-alanine  (cytosol)